# Phytohormone action > gibberellin > modification and degradation > gibberellin 2-oxidase (Ga2-Ox)

Organism: Salvia bowleyana
Source: MapMan bin assignment (PLAZA 5.0)

Genes assigned to this bin (6):
SalBow3G3862, SalBow7G2321, SalBow7G3548, SalBow8G0818, SalBow8G2202, SalBow8G2869

Identifier: 11.6.3.4
Parent bin: Phytohormone action > gibberellin > modification and degradation
